FAD biosynthesis in Actinoplanes missouriensis 431

Class: Cofactor biosynthesis. Proteins placed by automatic annotation (unreviewed entries).

Sub-pathway: FAD from FMN
Step 1 of 1: FAD synthase (EC 2.7.7.2); riboflavin kinase (EC 2.7.1.26). Genes: AMIS_69560 (I0HGN9)
  FMN + ATP + H(+) = FAD + diphosphate [RHEA:17237]
  riboflavin + ATP = FMN + ADP + H(+) [RHEA:14357]
